Protein homeostasis > ubiquitin-proteasome system > ubiquitin-fold protein conjugation > ubiquitin conjugation (ubiquitylation) > ubiquitin-ligase E3 activities > RBR-type E3 ligase activities
Sequoiadendron giganteum, MapMan bin assignment (PLAZA 5.0)

Identifier: 19.2.2.1.4.4
Parent bin: Protein homeostasis > ubiquitin-proteasome system > ubiquitin-fold protein conjugation > ubiquitin conjugation (ubiquitylation) > ubiquitin-ligase E3 activities
Child terms with annotated genes: Protein homeostasis > ubiquitin-proteasome system > ubiquitin-fold protein conjugation > ubiquitin conjugation (ubiquitylation) > ubiquitin-ligase E3 activities > RBR-type E3 ligase activities > E3 ubiquitin ligase (RBR-Ariadne) (6); Protein homeostasis > ubiquitin-proteasome system > ubiquitin-fold protein conjugation > ubiquitin conjugation (ubiquitylation) > ubiquitin-ligase E3 activities > RBR-type E3 ligase activities > E3 ubiquitin ligase (ARA54) (1); Protein homeostasis > ubiquitin-proteasome system > ubiquitin-fold protein conjugation > ubiquitin conjugation (ubiquitylation) > ubiquitin-ligase E3 activities > RBR-type E3 ligase activities > E3 ubiquitin ligase (RBR-Helicase) (1); Protein homeostasis > ubiquitin-proteasome system > ubiquitin-fold protein conjugation > ubiquitin conjugation (ubiquitylation) > ubiquitin-ligase E3 activities > RBR-type E3 ligase activities > plant-specific E3 ubiquitin ligase (RSL/RFA) (4)

Protein homeostasis > ubiquitin-proteasome system > ubiquitin-fold protein conjugation > ubiquitin conjugation (ubiquitylation) > ubiquitin-ligase E3 activities > RBR-type E3 ligase activities > E3 ubiquitin ligase (RBR-Ariadne) (6):
SEGI_08812, SEGI_11922, SEGI_09138, SEGI_19814, SEGI_32408, SEGI_00984

Protein homeostasis > ubiquitin-proteasome system > ubiquitin-fold protein conjugation > ubiquitin conjugation (ubiquitylation) > ubiquitin-ligase E3 activities > RBR-type E3 ligase activities > E3 ubiquitin ligase (ARA54) (1):
SEGI_40920

Protein homeostasis > ubiquitin-proteasome system > ubiquitin-fold protein conjugation > ubiquitin conjugation (ubiquitylation) > ubiquitin-ligase E3 activities > RBR-type E3 ligase activities > E3 ubiquitin ligase (RBR-Helicase) (1):
SEGI_02546

Protein homeostasis > ubiquitin-proteasome system > ubiquitin-fold protein conjugation > ubiquitin conjugation (ubiquitylation) > ubiquitin-ligase E3 activities > RBR-type E3 ligase activities > plant-specific E3 ubiquitin ligase (RSL/RFA) (4):
SEGI_07561, SEGI_04563, SEGI_38593, SEGI_06296
